A pathway in Canis familiaris.

Interactions:
- Receptor leads to ID1/ ID2/ ID3 protein expression (dashed line)
- ID1 leads to ELK4 + ELK1 (ID1 interacts with SAP1 in Cos-7 cells.)
- ID2 {P} leads to PAX2 (ID2 interacts with PAX2 in NIH 3T3 and Cos-7 cells.)
- CCNE1 leads to ID3 {P}
- ID3 {P} leads to SREBF1 + PAX5
- ID3 {P} leads to MYOD1 + ELK1 (ID3 interacts with MYOD1 in HeLa cells.)

Also drawn, without a connecting line: CDK2

Genes and proteins (16): RBL1, RB1, ELK3, PAX5, MYOD1, PAX8, ELK1, RBL2, ID3, ELK4, CCNE1, PAX2, CDK2, SREBF1, ID2, ID1

This is the pathway: ID signaling
Organism: Canis familiaris. WikiPathways WP53.
This pathway was inferred from Homo sapiens pathway WP53.gpml (WP53_r142047) with a 100.0% conversion rate.
Classified as: signaling pathway; Inhibitor of DNA binding signaling pathway

The Inhibitor of DNA binding (ID) proteins belong to the class V HLH family of transcription factors. Four ID proteins (ID 1-4)are known in humans. Unlike the basic HLH (bHLH) transcription factors, ID proteins lack the basic DNA binding region. They can heterodimerize with class I bHLH transcription factors to form inactive complexes. They thus act as dominant negative inhibitors of the class I bHLH transcription factors. They are also capable of regulating the activity of class II HLH transcription factors. Since, class I and II HLH proteins regulate the expression of cell type-specific genes and differentiated phenotype, ID proteins are thought to regulate the cross-talk between the pathways involved in cell growth and differentiation. Aberrant expression of ID proteins are found in many primary tumors and are found to regulate many steps in cancer progression including neo-angiogenesis, invasion and migration, proliferation and growth, cell-cell interaction and differentiation. These include head and neck squamous cell carcinoma, esophageal squamous cell carcinoma, melanoma, hepatocellular carcinonoma, pancreatic cancer, ovarian cancer, cervical cancer, breast cancer  and prostate cancer. Among the transcription factors that ID proteins associate with are the Ets family members (ELKs)  and paired box family (PAXs). They can also bind to the retinoblastoma and retinoblastoma-like proteins (RBLs), which are thought to be tumor suppressors. IDs can also be phosphorylated by CDK2.
  
Please access this pathway at NetSlim database.

If you use this pathway, please cite following paper:
Kandasamy, K., Mohan, S. S., Raju, R., Keerthikumar, S., Kumar, G. S. S., Venugopal, A. K., Telikicherla, D., Navarro, J. D., Mathivanan, S., Pecquet, C., Gollapudi, S. K., Tattikota, S. G., Mohan, S., Padhukasahasram, H., Subbannayya, Y., Goel, R., Jacob, H. K. C., Zhong, J., Sekhar, R., Nanjappa, V., Balakrishnan, L., Subbaiah, R., Ramachandra, Y. L., Rahiman, B. A., Prasad, T. S. K., Lin, J., Houtman, J. C. D., Desiderio, S., Renauld, J., Constantinescu, S. N., Ohara, O., Hirano, T., Kubo, M., Singh, S., Khatri, P., Draghici, S., Bader, G. D., Sander, C., Leonard, W. J. and Pandey, A. (2010). NetPath: A public resource of curated signal transduction pathways.  Genome Biology . 11:R3.

Diagram labels: LEGEND; mRNA; Protein; Enzyme complex; Protein-protein interaction; Leads to through unknown mechanism; Positive regulation of gene expression; Negative regulation of gene expression; Auto catalysis; Acetylation; Deacetylation; Phosphorylation; Dephosphorylation; Sumoylation; Desumoylation; Ubiquitination; Deubiquitination; Methylation; Demethylation; Regulation of gene expression; Palmitoylation; Proteolytic cleavage; Inhibition; Transport; Induced catalysis
References:
- Kandasamy K et al. (2010) NetPath: a public resource of curated signal transduction pathways. Genome Biol. PMID 20067622